Organism: Mus musculus (translated from human by orthology)

Regulation collected from pathway and interaction resources:
Foxp3 (Forkhead box protein P3) regulates transcription of [this gene product] [HTRIdb; PMID 20554955]
Binding partners, no direction known: Cdk19 [HINT, SPIKE; PMID 33961781, 35271311, 17145710]; Med10 [HINT, SPIKE; PMID 12584197, 14576168, 14638676, 15175163, 24882805, 33961781, 35271311, 17145710]; Med22 [HINT, HPRD, IntAct, SPIKE; PMID 12584197, 33707221, 33902107, 33958484, 33961781, 35271311, 36201575, 17145710]; Med26 [HINT, SPIKE; PMID 15175163, 21729782, 35271311, 17145710]; Med29 [HINT, SPIKE; PMID 14576168, 14638676, 15175163, 33961781, 35271311, 17145710]; Med8 [HINT, HPRD; PMID 33707221, 33902107, 33958484, 35271311, 36201575, 12584197]; Med9 [HINT, HPRD, SPIKE; PMID 14638676, 15175163, 35271311, 17145710]

Target: Med11
Identifier: G3UZ31